LPS core biosynthesis in Pseudalgibacter alginicilyticus

Class: Bacterial outer membrane biogenesis. Proteins placed by automatic annotation (unreviewed entries).

Member: lipid IVA 3-deoxy-D-manno-octulosonic acid transferase (EC 2.4.99.12). Genes: APS56_08905 (A0A0P0D8W3)
  lipid IVA (E. coli) + CMP-3-deoxy-beta-D-manno-octulosonate = alpha-Kdo-(2->6)-lipid IVA (E. coli) + CMP + H(+) [RHEA:28066]
